Adrenergic signaling in cardiomyocytes - Tauraco erythrolophus (red-crested turaco)
KEGG pathway teo04261
Organism: Tauraco erythrolophus (red-crested turaco) (Eukaryotes > Animals > Birds > other Neoaves)
Projected from a reference pathway through KEGG orthologs, so not all of it need apply to this organism.
Class: Organismal Systems > Circulatory system

Cardiac myocytes express at least six subtypes of adrenergic receptor (AR) which include three subtypes of beta-AR (beta-1, beta-2, beta-3) and three subtypes of the alpha-1-AR (alpha-1A, alpha-1B, and alpha-1C). In the human heart the beta-1-AR is the pre- dominate receptor. Acute sympathetic stimulation of cardiac beta-1-ARs induces positive inotropic and chronotropic effects, the most effective mechanism to acutely increase output of the heart, by coupling to Gs, formation of cAMP by adenylyl cyclase (AC), and PKA- dependent phosphorylation of various target proteins (e.g., ryanodine receptor [RyR]; phospholamban [PLB], troponin I [TnI], and the L-type Ca2+ channel [LTCC]). Chronic beta-1-AR stimulation is detrimental and induces cardiomyocyte hypertrophy and apoptosis. beta-2-AR coupled to Gs exerts a proapoptotic action as well as beta-1-AR, while beta-2-AR coupled to Gi exerts an antiapoptotic action.

## Interactions and regulation (reference wiring, genes placed by orthology)
* Key: -> activation, -| inhibition, => induced expression, =| repressed expression, --- binding, -+- dissociation, ..> indirect effect, -/- lost interaction, ... state change.
* L-Noradrenaline -> ADRB2
* ADRB2 -> GNAS; GNAI1 group (GNAI1, GNAI3, GNAI2, 104379622 [GNAI])
* GNAS -> ADCY1 group (ADCY1, ADCY3, ADCY7, ADCY8, ADCY9)
* GNAI1 group -> MAPK1; PIK3CG/PIK3R5/PIK3R6
* PIK3CG/PIK3R5/PIK3R6 -> AKT1/AKT3
* L-Adrenaline -> ADRB2
* Isoproterenol -> ADRB2
* KCNK2 --- POPDC1/POPDC2/POPDC3
* 3',5'-Cyclic AMP -> PRKACB; POPDC1/POPDC2/POPDC3
* PRKACB -> ATP1A1 group (ATP1A1, ATP1B3, ATP1B4, ATP1B1); SLC9A1; KCNQ1/KCNE1/104384326 [KCNQ1]; ATP2B4/ATP2B1/ATP2B2; SLC8A1/104372067 [SLC8A]; SCN4B/104380089 [SCN5A]; CACNA1D group (CACNA1D, CACNA1S, CACNB2, CACNB4, CACNA2D1, CACNA2D3, CACNG1, CACNG2, CACNG3, CACNG4, CACNG5); RYR2; PLN; CREB1 group (CREB1, ATF2, ATF4, CREB3L3, CREB3L2, CREB3, CREB3L1, CREB5) (phosphorylation)
* PLN --- ATP2A2
* PPP2CB group (PPP2CB, PPP2CA, PPP2R2A, PPP2R2C, PPP2R2D, PPP2R3C, PPP2R3B, PPP2R3A, PPP2R5A, PPP2R5D, PPP2R5E, PPP2R5C) -| CACNA1D group; RYR2 (dephosphorylation)
* Calcium cation -> CALML4/CALM1/CALM2; RYR2
* CALML4/CALM1/CALM2 -> CAMK2A/CAMK2G
* CAMK2A/CAMK2G -> SCN4B/104380089 [SCN5A]; CACNA1D group; RYR2 (phosphorylation)
* PPP1CA/PPP1CB/PPP1CC -| CACNA1D group; RYR2 (dephosphorylation)
* Calcium cation --- TNNC1
* TNNC1 --- TNNT2
* TNNT2 -+- ACTC1/ACTG2
* ACTC1/ACTG2 --- MYL2 group (MYL2, MYL3, MYL4, 104383163 [MYH6_7], 104375552 [MYL2])
* PPP1CA/PPP1CB/PPP1CC -> PLN (dephosphorylation)
* PLCB1/PLCB2/PLCB4 -> Diacylglycerol; D-myo-Inositol 1,4,5-trisphosphate
* Diacylglycerol -> PRKCA
* PRKCA -> MAPK1
* MAPK1 -> RPS6KA5
* RPS6KA5 -> CREB1 group (phosphorylation)
* CREM -| BCL2; CREB1 group
* L-Noradrenaline -> ADRA1A/ADRA1B/ADRA1D
* L-Adrenaline -> ADRA1A/ADRA1B/ADRA1D
* AGT -> AGTR1/AGTR2
* TPM1/TPM3/TPM4 --- ACTC1/ACTG2
* Calcium cation -> PRKCA

## Genes
* KCNE1 (104369601): potassium voltage-gated channel Isk-related subfamily E member 1 [K04894]
* PIK3CG (104369617): phosphatidylinositol 4,5-bisphosphate 3-kinase catalytic subunit gamma isoform [K21289; EC 2.7.1.153]
* PPP1CA (104370032): serine/threonine-protein phosphatase PP1-alpha catalytic subunit [K06269; EC 3.1.3.16]
* PPP2R3C (104370119): serine/threonine-protein phosphatase 2A regulatory subunit B'' subunit gamma [K11583]
* TPM4 (104370338): tropomyosin 4 [K10375]
* PPP2R5A (104370403): serine/threonine-protein phosphatase 2A 56 kDa regulatory subunit alpha isoform [K11584]
* ACTC1 (104370607): actin, alpha cardiac muscle 1 [K12314]
* PRKACB (104370618): cAMP-dependent protein kinase catalytic subunit beta isoform X1 [K04345; EC 2.7.11.11]
* ACTG2 (104370627): actin, gamma-enteric smooth muscle-like [K12314]
* PPP2CB (104371019): serine/threonine-protein phosphatase 2A catalytic subunit beta isoform [K04382; EC 3.1.3.16]
* TPM1 (104371060): tropomyosin alpha-3 chain-like isoform X1 [K10373]
* TNNC1 (104371070): troponin C, slow skeletal and cardiac muscles isoform X1 [K05865]
* CREM (104371407): cAMP-responsive element modulator isoform X1 [K09052]
* MAPK13 (104371460): mitogen-activated protein kinase 13-like [K04441; EC 2.7.11.24]
* ADCY7 (104371518): adenylate cyclase type 7 [K08047; EC 4.6.1.1]
* CREB3L3 (104371775): LOW QUALITY PROTEIN: cyclic AMP-responsive element-binding protein 3-like protein 3 [K09048]
* ADCY1 (104371857): adenylate cyclase type 1 [K08041; EC 4.6.1.1]
* 104372067: sodium/calcium exchanger 3 [K05849]
* SLC8A1 (104372204): sodium/calcium exchanger 1 [K05849]
* ADRA1D (104372259): alpha-1D adrenergic receptor [K04137]
* POPDC3 (104372679): popeye domain-containing protein 3 [K26207]
* ATF2 (104372757): cyclic AMP-dependent transcription factor ATF-2 isoform X1 [K04450]
* CREB5 (104372767): LOW QUALITY PROTEIN: cyclic AMP-responsive element-binding protein 5-like [K09047]
* ATP1B3 (104372833): sodium/potassium-transporting ATPase subunit beta-3 [K01540]
* CACNG5 (104372839): voltage-dependent calcium channel gamma-5 subunit [K04870]
* PPP2R5D (104372908): serine/threonine-protein phosphatase 2A 56 kDa regulatory subunit delta isoform [K11584]
* ATP1B4 (104373060): protein ATP1B4 [K01540]
* AGTR1 (104373078): type-1 angiotensin II receptor [K04166]
* PIK3R5 (104373151): phosphoinositide 3-kinase regulatory subunit 5 [K21290]
* MYL3 (104373238): myosin light chain 3 [K12749]
* PPP2R5E (104373266): serine/threonine-protein phosphatase 2A 56 kDa regulatory subunit epsilon isoform [K11584]
* PPP2CA (104373268): serine/threonine-protein phosphatase 2A catalytic subunit beta isoform-like [K04382; EC 3.1.3.16]
* CREB3L2 (104373312): cyclic AMP-responsive element-binding protein 3-like protein 2 [K09048]
* PLCB1 (104373337): LOW QUALITY PROTEIN: 1-phosphatidylinositol 4,5-bisphosphate phosphodiesterase beta-1-like [K05858; EC 3.1.4.11]
* ADCY9 (104373465): adenylate cyclase type 9 [K08049; EC 4.6.1.1]
* CALML4 (104373761): calmodulin-like protein 4 [K02183]
* CREB3 (104373930): cyclic AMP-responsive element-binding protein 3-like protein 3 [K09048]
* GNAI1 (104374189): guanine nucleotide-binding protein G(i) subunit alpha-1 isoform X1 [K04630]
* AKT1 (104374433): RAC-alpha serine/threonine-protein kinase isoform X1 [K04456; EC 2.7.11.1]
* CACNB4 (104374666): voltage-dependent calcium channel beta-4 [K04865]
* AGTR2 (104374859): type-2 angiotensin II receptor [K04167]
* ATF4 (104375020): cyclic AMP-dependent transcription factor ATF-4 [K04374]
* PPP1CB (104375071): serine/threonine-protein phosphatase PP1-beta catalytic subunit [K06269; EC 3.1.3.16]
* CACNG2 (104375407): LOW QUALITY PROTEIN: voltage-dependent calcium channel gamma-2 subunit [K04867]
* PRKCA (104375480): protein kinase C alpha type [K02677; EC 2.7.11.13]
* ATP2A2 (104375551): sarcoplasmic/endoplasmic reticulum calcium ATPase 2 [K05853; EC 7.2.2.10]
* 104375552: myosin regulatory light chain 2 [K10351]
* SCN4B (104375737): sodium channel subunit beta-4 [K04848]
* GNAI3 (104375801): guanine nucleotide-binding protein G(k) subunit alpha-like [K04630]
* MYL2 (104375943): myosin regulatory light chain 2 [K10351]
* CACNA2D3 (104376050): voltage-dependent calcium channel alpha-2/delta-3 [K04860]
* PLCB2 (104376224): 1-phosphatidylinositol 4,5-bisphosphate phosphodiesterase beta-2 [K05858; EC 3.1.4.11]
* SLC9A1 (104376294): sodium/hydrogen exchanger 1 [K05742]
* KCNK2 (104376330): potassium channel subfamily K member 2 [K04913]
* ADCY8 (104376345): adenylate cyclase type 8 [K08048; EC 4.6.1.1]
* PPP2R3B (104376978): serine/threonine-protein phosphatase 2A regulatory subunit B'' subunit beta [K11583]
* TNNT2 (104377064): LOW QUALITY PROTEIN: troponin T, cardiac muscle [K12045]
* KCNQ1 (104377145): potassium voltage-gated channel KQT-like subfamily member 1 [K04926]
* MAPK12 (104377471): mitogen-activated protein kinase 12 [K04441; EC 2.7.11.24]
* POPDC2 (104377484): popeye domain-containing protein 2 isoform X1 [K26206]
* PLN (104377751): cardiac phospholamban [K05852]
* CREB3L1 (104377848): cyclic AMP-responsive element-binding protein 3-like protein 1 [K09048]
* CACNG1 (104378050): voltage-dependent calcium channel gamma-1 subunit [K04866]
* CACNG4 (104378051): LOW QUALITY PROTEIN: voltage-dependent calcium channel gamma-4 subunit [K04869]
* PLCB4 (104378121): 1-phosphatidylinositol 4,5-bisphosphate phosphodiesterase beta-4 isoform X1 [K05858; EC 3.1.4.11]
* ATP2B4 (104378165): LOW QUALITY PROTEIN: plasma membrane calcium-transporting ATPase 1-like [K05850; EC 7.2.2.10]
* CALM1 (104378169): LOW QUALITY PROTEIN: calmodulin-A-like [K02183]
* TPM3 (104378344): tropomyosin 3 [K09290]
* ATP1B1 (104378751): sodium/potassium-transporting ATPase subunit beta-1 [K01540]
* MAPK1 (104379055): LOW QUALITY PROTEIN: mitogen-activated protein kinase 1-like [K04371; EC 2.7.11.24]
* PPP2R2A (104379079): serine/threonine-protein phosphatase 2A 55 kDa regulatory subunit B alpha isoform [K04354]
* CACNA2D1 (104379136): voltage-dependent calcium channel subunit alpha-2/delta-1 [K04858]
* MAPK14 (104379224): mitogen-activated protein kinase 14 [K04441; EC 2.7.11.24]
* AGT (104379228): angiotensinogen [K09821]
* ATP2B1 (104379331): plasma membrane calcium-transporting ATPase 1 isoform X1 [K05850; EC 7.2.2.10]
* PPP2R5C (104379346): serine/threonine-protein phosphatase 2A 56 kDa regulatory subunit gamma isoform [K11584]
* CACNA1D (104379566): voltage-dependent L-type calcium channel subunit alpha-1D [K04851]
* 104379622: guanine nucleotide-binding protein G(k) subunit alpha-like [K04630]
* CAMK2A (104379757): calcium/calmodulin-dependent protein kinase type II subunit alpha [K04515; EC 2.7.11.17]
* 104380089: voltage-gated sodium channel type V alpha [K04838]
* CACNA1S (104380113): voltage-dependent L-type calcium channel subunit alpha-1S [K04857]
* AKT3 (104380196): RAC-gamma serine/threonine-protein kinase isoform X1 [K04456; EC 2.7.11.1]
* CALM2 (104380321): calmodulin-A-like [K02183]
* PPP2R2C (104380619): serine/threonine-protein phosphatase 2A 55 kDa regulatory subunit B gamma isoform isoform X1 [K04354]
* CREB1 (104380683): cyclic AMP-responsive element-binding protein 1 [K05870]
* ATP2B2 (104380697): plasma membrane calcium-transporting ATPase 2 isoform X1 [K05850; EC 7.2.2.10]
* GNAI2 (104380786): guanine nucleotide-binding protein G(i) subunit alpha-2 [K04630]
* MAPK11 (104381085): mitogen-activated protein kinase 11-like [K04441; EC 2.7.11.24]
* ADCY3 (104381100): LOW QUALITY PROTEIN: adenylate cyclase type 3 [K08043; EC 4.6.1.1]
* MYL4 (104381160): myosin light chain 4 [K12750]
* CAMK2G (104381196): calcium/calmodulin-dependent protein kinase type II subunit gamma-like [K04515; EC 2.7.11.17]
* POPDC1 (104381564): LOW QUALITY PROTEIN: blood vessel epicardial substance [K21108]
* ADRA1B (104381888): alpha-1B adrenergic receptor [K04136]
* RYR2 (104382102): ryanodine receptor 2 [K04962]
* ADRA1A (104382418): alpha-1A adrenergic receptor [K04135]
* ADRB2 (104382737): beta-2 adrenergic receptor [K04142]
* 104383163: myosin heavy chain 6/7 [K17751]
* CACNB2 (104383219): voltage-dependent L-type calcium channel subunit beta-2 [K04863]
* PPP1CC (104383617): LOW QUALITY PROTEIN: serine/threonine-protein phosphatase PP1-gamma catalytic subunit-like [K06269; EC 3.1.3.16]
* PPP2R3A (104383632): serine/threonine-protein phosphatase 2A regulatory subunit B'' subunit alpha isoform X1 [K11583]
* RPS6KA5 (104383641): ribosomal protein S6 kinase alpha-5 [K04445; EC 2.7.11.1]
* ATP1A1 (104384027): sodium/potassium-transporting ATPase subunit alpha-1 [K01539; EC 7.2.2.13]
* PPP2R2D (104384028): serine/threonine-protein phosphatase 2A 55 kDa regulatory subunit B delta isoform [K04354]
* BCL2 (104384091): apoptosis regulator Bcl-2 [K02161]
* CACNG3 (104384118): voltage-dependent calcium channel gamma-3 subunit [K04868]
* 104384326: potassium voltage-gated channel KQT-like subfamily member 1 [K04926]
* GNAS (104384533): guanine nucleotide-binding protein G(s) subunit alpha isoforms short isoform X1 [K04632]
* PIK3R6 (104384693): phosphoinositide 3-kinase regulatory subunit 6 [K21290]

## Compounds on the reference map, across all species
Calcium cation; H+; Diacylglycerol; Potassium cation; L-Noradrenaline; 3',5'-Cyclic AMP; L-Adrenaline; D-myo-Inositol 1,4,5-trisphosphate; Sodium cation; Isoproterenol

## Related pathways
* Calcium signaling pathway; Cardiac muscle contraction
